Organism: Rattus norvegicus

Inferred computationally, by protein orthology, from the curated human pathway; names of forms and residue numbers follow that pathway's proteins.

Steps in order:

1. BICRA, BICRAL and BRD9 bind SMARCC dimer:SMARCDs
Inputs: SMARCC dimer:SMARCDs + BICRA, BICRAL + BRD9
Outputs: SMARCC dimer:SMARCDs:BICRAs:BRD9
Location: nucleoplasm
Where:
  SMARCC dimer:SMARCDs = complex of SMARCC dimers, SMARCD1,2,3
  SMARCC dimers = any of SMARCC1 dimer, SMARCC1:SMARCC2 dimer, SMARCC2 dimer
  SMARCC1 dimer = complex of 2 SMARCC1
  SMARCC1:SMARCC2 dimer = complex of SMARCC1, A0A8I6A5E1
  SMARCC2 dimer = complex of 2 A0A8I6A5E1
  SMARCD1,2,3 = any of Smarcd1, Smarcd2, SMARCD3
  BICRA, BICRAL = any of BICRA, BICRAL
  SMARCC dimer:SMARCDs:BICRAs:BRD9 = complex of SMARCC dimer:SMARCDs, BICRA, BICRAL, BRD9
References, PMID: 21555454, 38135679, 29374058, 30343899, 33053319, 22464331, 30466442, 30397315, 26365797
Follows, from another pathway: SMARCC binds SMARCD; SMARCE1 and SMARCB1 bind SMARCC dimer:SMARCDs
Followed by: step 2

2. SS18-containing ATPase complex binds SMARCC dimer:SMARCDs:BICRAs:BRD9
Inputs: SMARCC dimer:SMARCDs:BICRAs:BRD9 + SS18 ATPase complex
Outputs: ncBAF
Location: nucleoplasm
Where:
  SS18 ATPase complex = complex of SMARCA2,SMARCA4, ACTL6A, BCL7A,B,C, Actg1(1-375), SS18,SS18L1
  SMARCA2,SMARCA4 = any of SMARCA2, Smarca4(1-1647)
  BCL7A,B,C = any of BCL7A, BCL7B, BCL7C
  SS18,SS18L1 = any of SS18, SS18L1
  ncBAF = complex of SMARCC dimer:SMARCDs, BICRA, BICRAL, BRD9, SS18 ATPase complex
References, PMID: 38081975, 33053319, 30343899, 32001526

Genes (17): A0A8I6A5E1, Actg1, Actl6a, Bcl7a, Bcl7b, Bcl7c, Bicra, Bicral, Brd9, Smarca2, Smarca4, Smarcc1, Smarcd1, Smarcd2, Smarcd3, Ss18, Ss18l1

Pathway: Formation of the non-canonical BAF (ncBAF) complex
Reactome R-RNO-9933947

Parent pathway: SWI/SNF chromatin remodelers

References, PMID: 27376689, 29374058, 33053319, 30343899, 33143733, 30510198, 30397315